(R)-pantothenate biosynthesis in Thermomicrobium roseum DSM 5159

Class: Cofactor biosynthesis. Proteins placed by automatic annotation (unreviewed entries).

Sub-pathway: (R)-pantoate from 3-methyl-2-oxobutanoate
Step 1 of 2: 3-methyl-2-oxobutanoate hydroxymethyltransferase (EC 2.1.2.11). Genes: panB (trd_A0784, B9L4S0)
  (6R)-5,10-methylene-5,6,7,8-tetrahydrofolate + 3-methyl-2-oxobutanoate + H2O = 2-dehydropantoate + (6S)-5,6,7,8-tetrahydrofolate [RHEA:11824]

Sub-pathway: (R)-pantothenate from (R)-pantoate and beta-alanine
Step 1 of 1: pantoate--beta-alanine ligase (AMP-forming) (EC 6.3.2.1). Genes: panC (trd_A0785, B9L4S1)
  (R)-pantoate + beta-alanine + ATP = (R)-pantothenate + AMP + diphosphate + H(+) [RHEA:10912]
